D-gluconate degradation in Fusarium tricinctum

Class: Carbohydrate acid metabolism. Proteins placed by automatic annotation (unreviewed entries).

Member: gluconokinase (EC 2.7.1.12). Genes: BKA59DRAFT_97592 (A0A8K0S5G2), BKA59DRAFT_171539 (A0A8K0WCI8), BKA59DRAFT_439273 (A0A8K0WD21)
  D-gluconate + ATP = 6-phospho-D-gluconate + ADP + H(+) [RHEA:19433]
